A KEGG organism pathway
Organism: Roseiflexus sp. RS-1 (Prokaryotes > Bacteria > Chloroflexota > Roseiflexus)
Projected from a reference pathway through KEGG orthologs, so not all of it need apply to this organism.

Reactions
L-Methionine => S-Adenosyl-L-methionine. Orthophosphate + Diphosphate + S-Adenosyl-L-methionine <=> ATP + L-Methionine + H2O (R00177, EC 2.5.1.6). Catalysed by S-adenosylmethionine synthetase: RoseRS_0489, RoseRS_0919.
cis-beta-D-Glucosyl-2-hydroxycinnamate => cis-2-Hydroxycinnamate. cis-beta-D-Glucosyl-2-hydroxycinnamate + H2O <=> cis-2-Hydroxycinnamate + D-Glucose (R04998, EC 3.2.1.21). Catalysed by beta-glucosidase: RoseRS_3480; beta-glucosidase: RoseRS_3614, RoseRS_2967.

Name of this pathway: Biosynthesis of various plant secondary metabolites - Roseiflexus sp. RS-1
KEGG pathway rrs00999
Class: Metabolism > Biosynthesis of other secondary metabolites
